L-methionine biosynthesis via de novo pathway in Pararhodospirillum photometricum DSM 122

Class: Amino-acid biosynthesis. Proteins placed by automatic annotation (unreviewed entries).

Sub-pathway: L-homocysteine from O-succinyl-L-homoserine
Step 1 of 1. Genes: metZ (RSPPHO_00479, H6SP33)
  O-succinyl-L-homoserine + hydrogen sulfide = L-homocysteine + succinate [RHEA:27826]

Sub-pathway: L-homoserine from L-aspartate
Step 1 of 3: aspartate kinase (EC 2.7.2.4). Genes: RSPPHO_00219 (H6SMW9)
  L-aspartate + ATP = 4-phospho-L-aspartate + ADP [RHEA:23776]
Step 2 of 3: aspartate-semialdehyde dehydrogenase (EC 1.2.1.11). Genes: asd (RSPPHO_02717, H6SNL2)
  L-aspartate 4-semialdehyde + phosphate + NADP(+) = 4-phospho-L-aspartate + NADPH + H(+) [RHEA:24284]

Sub-pathway: L-methionine from L-homocysteine (MetH route)
Step 1 of 1: methionine synthase (EC 2.1.1.13). Genes: RSPPHO_00256 (H6SN06)
  (6S)-5-methyl-5,6,7,8-tetrahydrofolate + L-homocysteine = (6S)-5,6,7,8-tetrahydrofolate + L-methionine [RHEA:11172]

Sub-pathway: O-acetyl-L-homoserine from L-homoserine
Step 1 of 1: homoserine O-acetyltransferase (EC 2.3.1.31). Genes: metX (RSPPHO_01415, H6SJ76), metAA (RSPPHO_03163, H6SR67)
  L-homoserine + acetyl-CoA = O-acetyl-L-homoserine + CoA [RHEA:13701]

Not placed at a step:
Other members. Genes: RSPPHO_01286 (H6SSN3)
